MapMan bin: Lipid metabolism > lipid degradation > sphingolipid degradation
Species: Marchantia polymorpha
Database: MapMan bin assignment (PLAZA 5.0)
Identifier: 5.7.5
Parent bin: Lipid metabolism > lipid degradation
Child terms with annotated genes: Lipid metabolism > lipid degradation > sphingolipid degradation > glucosylceramidase (GCD) (1); Lipid metabolism > lipid degradation > sphingolipid degradation > ceramidase activities (2); Lipid metabolism > lipid degradation > sphingolipid degradation > sphingosine kinase (1); Lipid metabolism > lipid degradation > sphingolipid degradation > sphingosine-1-phosphate lyase (1)

Lipid metabolism > lipid degradation > sphingolipid degradation > glucosylceramidase (GCD) (1):
Mapoly0044s0112

Lipid metabolism > lipid degradation > sphingolipid degradation > ceramidase activities (2):
- Mapoly0026s0076
- Mapoly0120s0007

Lipid metabolism > lipid degradation > sphingolipid degradation > sphingosine kinase (1):
- Mapoly0139s0005

Lipid metabolism > lipid degradation > sphingolipid degradation > sphingosine-1-phosphate lyase (1):
Mapoly0064s0066
